Organism: Mus musculus (translated from human by orthology)

Regulation collected from pathway and interaction resources:
1. Crebbp activates [this gene product] [HPRD, SIGNOR; PMID 9751061, 10931853]
2. Lhx4 (LIM/homeobox protein Lhx4) acts on [this gene product] [HuRI, SPIKE; PMID 15998782, 18445675]
3. Pitx1 (Pituitary homeobox 1) activates [this gene product] [HPRD, Lit-BM-17, SIGNOR; PMID 8755540]
4. Signalling regulators without a cited paper, each activates [this gene product]: Ghrh, Prop1 [Wang]
5. [this gene product] ([this gene product]) induces transcription of [this gene product] [ExTRI, TRRUST, DoRothEA confidence D; PMID 10194769, 10390158, 10652292, 10980416, 11518797, 11722845, 12673394, 12792149, 15266826, 1600947, 16043966, 16189248, 16216912, 16322098, 17445765, 1972784, 2049101, 20807761, 22199144, 8297469, 8625901, 9247737, 9639565]
6. Prop1 (Homeobox protein prophet of Pit-1) induces transcription of [this gene product] [ExTRI, GEREDB, HTRI, HTRIdb, DoRothEA confidence D; PMID 17445765, 18653712, 20381582]
7. Creb1 (Cyclic AMP-responsive element-binding protein 1) induces transcription of [this gene product] [ExTRI, KEGG-MEDICUS, NTNU.Curated; PMID 1972784]
8. Ctcf (Transcriptional repressor CTCF) induces transcription of [this gene product] [DoRothEA-A, ORegAnno, PAZAR, DoRothEA confidence A; PMID 22951020]
9. Hmga1 (High mobility group protein HMG-I/HMG-Y) induces transcription of [this gene product] [TRRUST, DoRothEA confidence D; PMID 22199144]
10. Hmga2 (High mobility group protein HMGI-C) induces transcription of [this gene product] [TRRUST, DoRothEA confidence D; PMID 22199144]
11. Jun (Transcription factor Jun) induces transcription of [this gene product] [NTNU.Curated, RegNetwork, TRED, DoRothEA confidence D; PMID 8943298]
12. Lef1 (Lymphoid enhancer-binding factor 1) represses transcription of [this gene product] [ExTRI, NTNU.Curated; PMID 20807761]
13. Lhx2 (LIM/homeobox protein Lhx2) induces transcription of [this gene product] [ExTRI, TRRUST, DoRothEA confidence D; PMID 22535646]
14. Lhx4 (LIM/homeobox protein Lhx4) induces transcription of [this gene product] [DoRothEA-A, GOA, SIGNOR, TFe, TRRUST, DoRothEA confidence A; PMID 15998782]
15. Otx2 induces transcription of [this gene product] [TRRUST, DoRothEA confidence D; PMID 18628516]
16. Pou2f1 represses transcription of [this gene product] [ExTRI, NTNU.Curated, RegNetwork, TRED, DoRothEA confidence D; PMID 8943298]
17. Transcription factors without a cited paper, each induces transcription of [this gene product]: Atf2, Atf4, Atf6b, Creb3l1, Creb3l2, Creb3l3, Creb3l4 [KEGG-MEDICUS]; Creb3 [KEGG, KEGG-MEDICUS]; Creb5 [JASPAR, KEGG, KEGG-MEDICUS, DoRothEA confidence C]
18. Binding partners, no direction known: Ercc8 [KEGG]; Ets1 [HPRD, SPIKE; PMID 9032233]; Gata2 [HINT, HPRD; PMID 10367888, 16396960]

Target: Pou1f1
Identifier: Q00286
Protein name: Pituitary-specific positive transcription factor 1